Methionine and cysteine metabolism in Lachnospiraceae nov ERR1022272
Subsystem of AGORA2 Lachnospiraceae nov ERR1022272, a genome-scale metabolic model of Lachnospiraceae nov ERR1022272, version 2.01. It holds 18 reactions and 15 genes.
Reactions are grouped by the subsystem they have in other AGORA2 strains.

1. Adenosylhomocysteinase, EC 3.3.1.1
   S-Adenosyl-L-homocysteine + H2O <=> Adenosine + L-homocysteine  (cytoplasm)
   Genes: ERR1022272.contigs.RAST.CDS.1730

2. O-Acetyl-L-homoserine acetate-lyase, EC 2.5.1.49
   O-Acetyl-L-homoserine + Reduced thioredoxin + thiosulfate(2-) <=> Acetate + H+ + L-homocysteine + Sulfite + Oxidized thioredoxin  (cytoplasm)
   Genes: ERR1022272.contigs.RAST.CDS.3313 or ERR1022272.contigs.RAST.CDS.2524

3. cysteine synthase (Thiosulfate), EC 2.5.1.47
   O-Acetyl-L-serine + Reduced thioredoxin + thiosulfate(2-) <=> Acetate + L-cysteine + H+ + Sulfite + Oxidized thioredoxin  (cytoplasm)
   Genes: ERR1022272.contigs.RAST.CDS.3170

4. Cysteine Desulfhydrase, EC 4.4.1.1
   L-cysteine + H2O => Hydrogen sulfide + Ammonium + Pyruvate  (cytoplasm)
   Genes: ERR1022272.contigs.RAST.CDS.142

5. O-acetylhomoserine (thiol)-lyase, EC 2.5.1.49
   O-Acetyl-L-homoserine + Hydrogen sulfide => Acetate + H+ + L-homocysteine  (cytoplasm)
   Genes: ERR1022272.contigs.RAST.CDS.2524 or ERR1022272.contigs.RAST.CDS.3313

6. 5-MethyltetrahydrofolateL-homocysteine S-methyltransferase, EC 2.1.1.13
   5-Methyltetrahydrofolate + L-homocysteine <=> H+ + L-methionine + 5,6,7,8-Tetrahydrofolate  (cytoplasm)
   Genes: ERR1022272.contigs.RAST.CDS.2364 or ERR1022272.contigs.RAST.CDS.2365

7. Methionine Adenosyltransferase, EC 2.5.1.6
   ATP + H2O + L-methionine => S-Adenosyl-L-methionine + phosphate + Diphosphate  (cytoplasm)
   Genes: ERR1022272.contigs.RAST.CDS.1271

8. cysteine synthase, EC 2.5.1.47
   O-Acetyl-L-serine + Hydrogen sulfide => Acetate + L-cysteine + H+  (cytoplasm)
   Genes: ERR1022272.contigs.RAST.CDS.3170

9. O-Acetyl-L-homoserine succinate-lyase (adding cysteine), EC 2.5.1.48
   O-Acetyl-L-homoserine + L-cysteine => Acetate + L-cystathionine + H+  (cytoplasm)
   Genes: ERR1022272.contigs.RAST.CDS.1734

10. cystathionine b-lyase, EC 4.4.1.8
   L-cystathionine + H2O => L-homocysteine + Ammonium + Pyruvate  (cytoplasm)
   Genes: ERR1022272.contigs.RAST.CDS.142

11. O-succinylhomoserine lyase reversible, EC 4.2.99.9
   L-cysteine + O-Succinyl-L-homoserine <=> L-cystathionine + H+ + Succinate  (cytoplasm)
   Genes: ERR1022272.contigs.RAST.CDS.1734

12. O-succinylhomoserine lyase (H2S), irreversible, EC 4.2.99.9
   Hydrogen sulfide + O-Succinyl-L-homoserine => H+ + L-homocysteine + Succinate  (cytoplasm)
   Genes: ERR1022272.contigs.RAST.CDS.2524 or ERR1022272.contigs.RAST.CDS.3313

13. S-adenosylhomocysteine nucleosidase reversible, EC 3.2.2.9
   S-Adenosyl-L-homocysteine + H2O <=> Adenine + S-Ribosyl-L-homocysteine  (cytoplasm)
   Genes: ERR1022272.contigs.RAST.CDS.1524 and ERR1022272.contigs.RAST.CDS.1524

14. S-ribosylhomocysteine cleavage enzyme, EC 4.4.1.21
   S-Ribosyl-L-homocysteine => 4,5-dihydroxy-2,3-pentanedione + L-homocysteine  (cytoplasm)
   Genes: ERR1022272.contigs.RAST.CDS.1620

15. homoserine O-succinyltransferase, EC 2.3.1.46
   L-homoserine + Succinyl-CoA => CoA + O-Succinyl-L-homoserine  (cytoplasm)
   Genes: ERR1022272.contigs.RAST.CDS.728

16. O-succinylhomoserine lyase (elimination)
   H2O + O-Succinyl-L-homoserine => 2-Oxobutanoate + H+ + Ammonium + Succinate  (cytoplasm)
   Genes: ERR1022272.contigs.RAST.CDS.1734

17. Serine acetyltransferase (EC 2.3.1.30)
   Acetyl-CoA + L-serine => O-Acetyl-L-serine + CoA  (cytoplasm)
   Genes: ERR1022272.contigs.RAST.CDS.700

18. L-Serine Ammonia-Lyase Ec:4.3.1.17
   L-serine => Ammonium + Pyruvate  (cytoplasm)
   Genes: ERR1022272.contigs.RAST.CDS.3075 and ERR1022272.contigs.RAST.CDS.3076

Genes: ERR1022272.contigs.RAST.CDS.1730, ERR1022272.contigs.RAST.CDS.1524, ERR1022272.contigs.RAST.CDS.2524, ERR1022272.contigs.RAST.CDS.3313, ERR1022272.contigs.RAST.CDS.142, ERR1022272.contigs.RAST.CDS.3170, ERR1022272.contigs.RAST.CDS.728, ERR1022272.contigs.RAST.CDS.1271, ERR1022272.contigs.RAST.CDS.1734, ERR1022272.contigs.RAST.CDS.2364, ERR1022272.contigs.RAST.CDS.2365, ERR1022272.contigs.RAST.CDS.1620, ERR1022272.contigs.RAST.CDS.700, ERR1022272.contigs.RAST.CDS.3075, ERR1022272.contigs.RAST.CDS.3076